Pathway: Quorum sensing - Roseobacter litoralis
KEGG pathway rli02024
Organism: Roseobacter litoralis (Prokaryotes > Bacteria > Alphaproteobacteria > Roseobacter)
Projected from a reference pathway through KEGG orthologs, so not all of it need apply to this organism.
Class: Cellular Processes > Cellular community - prokaryotes

Quorum sensing (QS) is a regulatory system that allows bacteria to share information about cell density and adjust gene expression accordingly. All QS bacteria produce and release chemical signal molecules called autoinducers (AIs) that increase in concentration as a function of cell density. The most commonly studied AIs belong to one of the following three categories: acylated homoserine lactones, also referred to as AI-1, used by Gram-negative bacteria; peptide signals, used by Gram-positive bacteria; and AI-2, used by both Gram-negative and Gram-positive bacteria. QS can be divided into at least 4 steps: production of AIs by the bacterial cell; release of AIs, either actively or passively, into the surrounding environment; recognition of AIs by specific receptors; and leading to changes in gene regulation once they exceed a threshold concentration. The processes controlled by QS include virulence, competence, conjugation, antibiotic production, motility, sporulation, and biofilm formation.

Interactions and regulation (reference wiring, genes placed by orthology)
Key: -> activation, -| inhibition, => induced expression, =| repressed expression, --- binding, -+- dissociation, ..> indirect effect, -/- lost interaction, ... state change.
RLO149_p940620 [crp]/RLO149_c040390 [crp]/RLO149_c000180 [crp] => zur

Genes
hfq (RLO149_c018000): RNA-binding protein Hfq [K03666]
trpE (RLO149_c024260): anthranilate synthase component TrpE [K01657; EC 4.1.3.27]
trpG (RLO149_c024300): anthranilate synthase component TrpG [K01658; EC 4.1.3.27]
RLO149_c019260: phospho-2-dehydro-3-deoxyheptonate aldolase [K01626; EC 2.5.1.54]
RLO149_c006510: antibiotic biosynthesis monooxygenase-like protein [K11530; EC 5.3.1.32]
RLO149_c020700: hypothetical protein [K20533]
RLO149_c030680: putative acyl-homoserine-lactone synthase [K20249; EC 2.3.1.184]
RLO149_c036590: autoinducer synthetase-like protein [K20249; EC 2.3.1.184]
RLO149_c036210: autoinducer synthetase-like protein [K20249; EC 2.3.1.184]
RLO149_c005700: putative ABC transporter extracellular solute binding protein [K02055]
RLO149_c007640: hypothetical protein [K02055]
RLO149_c017040: hypothetical protein [K02055]
RLO149_c017290: hypothetical protein [K02055]
RLO149_c043800: hypothetical protein [K02055]
RLO149_c017190: putative ABC transporter substrate binding protein [K02055]
RLO149_c017090: hypothetical protein [K02055]
RLO149_c005730: putative ABC transporter permease protein [K02053]
RLO149_c007620: putative ABC transporter permease protein [K02053]
RLO149_c017010: putative inner membrane ABC transporter permease protein [K02053]
RLO149_c017060: putative spermidine/putrescine transport system permease protein [K02053]
RLO149_c017210: putative ABC transporter permease protein [K02053]
RLO149_c017310: putative ABC transporter permease protein [K02053]
potC2 (RLO149_c043830): spermidine/putrescine transport system permease protein PotC [K02053]
RLO149_c007630: putative ABC transporter permease protein [K02054]
RLO149_c017020: putative spermidine/putrescine transport system permease protein [K02054]
RLO149_c017300: putative ABC transporter permease protein [K02054]
potB2 (RLO149_c043820): spermidine/putrescine transport system permease protein PotB [K02054]
RLO149_c017200: putative ABC transporter permease protein [K02054]
RLO149_c007610: ABC transporter ATP-binding protein [K02052]
RLO149_c017030: spermidine/putrescine import ATP-binding protein [K02052]
RLO149_c017280: ABC transporter ATP-binding protein [K02052]
potA4 (RLO149_c043790): spermidine/putrescine import ATP-binding protein PotA [K02052]
RLO149_c005710: ABC transporter ATP-binding protein [K02052]
RLO149_c017180: ABC transporter ATP-binding protein [K02052]
potA2 (RLO149_c017080): spermidine/putrescine import ATP-binding protein PotA [K02052]
RLO149_c019290: putative amino-acid binding protein [K01999]
RLO149_c026500: putative branched-chain amino acid transporter periplasmic binding protein [K01999]
RLO149_c017380: putative extracellular ligand binding protein [K01999]
RLO149_c021580: putative leucine-, isoleucine-, valine-, threonine-, and alanine-binding protein [K01999]
RLO149_c038360: hypothetical protein [K01999]
amiC1 (RLO149_c028290): aliphatic amidase expression-regulating protein AmiC [K01999]
RLO149_c032000: putative amino acid-binding protein [K01999]
RLO149_c040680: putative extracellular ligand-binding receptor [K01999]
RLO149_c015970: hypothetical protein [K01999]
RLO149_c026510: high-affinity branched-chain amino acid transport system permease protein [K01997]
RLO149_c017370: high-affinity branched-chain amino acid transport system permease protein [K01997]
RLO149_c021570: putative high-affinity branched-chain amino acid transport system permease protein [K01997]
RLO149_c038390: high-affinity branched-chain amino acid transport system permease protein [K01997]
RLO149_c031980: high-affinity branched-chain amino acid transport system permease protein [K01997]
RLO149_c040670: putative branched-chain amino acid transport system permease component [K01997]
RLO149_c015960: putative branched-chain amino acid transport system permease protein [K01997]
RLO149_c019340: putative branched-chain amino acid transport system permease protein [K01997]
RLO149_c021560: putative high-affinity branched-chain amino acid transport system permease protein [K01998]
RLO149_c019350: putative branched-chain amino acid transport system permease protein [K01998]
RLO149_c026520: high-affinity branched-chain amino acid transport system permease protein [K01998]
RLO149_c017360: putative branched-chain amino acid transport system permease protein [K01998]
RLO149_c031970: high-affinity branched-chain amino acid transport system permease protein [K01998]
RLO149_c040660: putative branched-chain amino acid transport system permease component [K01998]
RLO149_c038370: high-affinity branched-chain amino acid transport system permease protein [K01998]
RLO149_c019300: putative branched-chain amino acid transport ATP-binding protein [K01995]
RLO149_c026530: high-affinitiy branched-chain amino acid transport ATP-binding protein [K01995]
RLO149_c015940: high-affinity branched-chain amino acid transport ATP-binding protein [K01995]
RLO149_c017400: ABC transporter ATP-binding protein [K01995]
RLO149_c021550: ABC transporter ATP-binding protein [K01995]
RLO149_c038400: high-affinity branched-chain amino acid transport ATP-binding protein [K01995]
RLO149_c032010: high-affinity branched-chain amino acid transport ATP-binding protein [K01995]
RLO149_c040650: branched-chain amino acid transport ATP-binding protein [K01995]
RLO149_c015930: high-affinity branched-chain amino acid transport ATP-binding protein [K01996]
RLO149_c021540: putative high-affinity branched-chain amino acid transport ATP-binding protein [K01996]
RLO149_c019320: putative branched-chain amino acid transport ATP-binding protein [K01996]
RLO149_c026540: high-affinitiy branched-chain amino acid transport ATP-binding protein [K01996]
RLO149_c017390: high-affinity branched-chain amino acid transport ATP-binding protein [K01996]
RLO149_c031990: high-affinity branched-chain amino acid transport ATP-binding protein [K01996]
RLO149_c040640: branched-chain amino acid transport ATP-binding protein [K01996]
RLO149_c038350: high-affinity branched-chain amino acid transport ATP-binding protein [K01996]
RLO149_p940420: hypothetical protein, metallo-beta-lactamase superfamily [K13075; EC 3.1.1.81]
RLO149_c003160: hypothetical protein [K20276]
RLO149_c006980: hypothetical protein [K20276]
RLO149_c031200: hypothetical protein [K20276]
fadD (RLO149_c040610): long-chain-fatty-acid--CoA ligase FadD [K01897; EC 6.2.1.3]
RLO149_c038410: putative long-chain-fatty-acid--CoA ligase [K01897; EC 6.2.1.3]
RLO149_c017330: AMP-binding enzyme [K01897; EC 6.2.1.3]
RLO149_c015920: putative long-chain-fatty-acid--CoA ligase [K01897; EC 6.2.1.3]
RLO149_p940620: cyclic nucleotide binding-like protein [K10914]
RLO149_c040390: putative catabolite gene activator [K10914]
RLO149_c000180: hypothetical protein, cyclic nucleotide-binding protein [K10914]
zur (RLO149_c004350): zinc uptake regulation protein Zur [K09823]
ribA (RLO149_c039330): GTP cyclohydrolase II [K01497; EC 3.5.4.25]
ribD (RLO149_c029190): riboflavin biosynthesis protein RibD [K11752; EC 3.5.4.26, 1.1.1.193]
RLO149_c011960: hypothetical protein [K09936]
RLO149_c002970: putative ABC transporter extracellular solute binding protein [K02035]
RLO149_c000240: extracellular solute-binding protein [K02035]
RLO149_c009290: ATP transporter extracellular solute binding protein [K02035]
RLO149_c011230: putative periplasmic peptide-binding protein [K02035]
RLO149_c013570: extracellular solute-binding protein [K02035]
RLO149_c013580: extracellular solute-binding protein [K02035]
RLO149_c018130: putative extracellular solute-binding protein [K02035]
appA (RLO149_c025320): oligopeptide-binding protein AppA [K02035]
gsiB (RLO149_c020780): putative glutathione-binding protein GsiB [K02035]
RLO149_c040130: dipeptide-binding periplasmic protein [K02035]
RLO149_c034900: ABC transporter extracellular solute-binding protein [K02035]
RLO149_c042070: putative ABC transporter extracellular solute binding protein, family 5 [K02035]
gsiC2 (RLO149_c002960): putative glutathione transport system permease protein GsiC [K02033]
RLO149_c011220: putative peptide transport system permease protein [K02033]
RLO149_c013560: peptide transport permease protein [K02033]
RLO149_c019740: putative ABC transporter permease protein [K02033]
appB (RLO149_c025330): oligopeptide transport system permease protein AppB [K02033]
gsiC1 (RLO149_c020790): glutathione transport system permease protein GsiC [K02033]
RLO149_c040140: dipetide transport system permease protein [K02033]
gsiD1 (RLO149_c002950): putative glutathione transport system permease protein GsiD [K02034]
RLO149_c009330: ABC transporter inner membrane component [K02034]
RLO149_c011210: putative peptide transport system permease protein [K02034]
RLO149_c013550: peptide transport permease protein [K02034]
RLO149_c019750: putative ABC transporter inner membrane component [K02034]
appC (RLO149_c025340): oligopeptide transport system permease protein AppC [K02034]
gsiD2 (RLO149_c020800): putative glutathione transport system permease protein GsiD [K02034]
RLO149_c040150: dipeptide transport system permease protein [K02034]
RLO149_c013540: peptide transport ATP-binding protein [K02031]
appF (RLO149_c025310): oligopeptide transport ATP-binding protein AppF [K02031]
RLO149_c009300: putative ABC transporter ATP-binding protein [K02031]
gsiA2 (RLO149_c019760): glutathione import ATP-binding protein GsiA [K02031]
RLO149_c011200: peptide transport system ATP-binding protein [K02031]
gsiA1 (RLO149_c002980): glutathione import ATP-binding protein GsiA [K02031]
RLO149_c040160: dipeptide transport sytem ATP-binding protein [K02031]
RLO149_c020810: oligopeptide transport ATP-binding protein [K02031]
oxaA (RLO149_c033270): inner membrane protein OxaA [K03217]
RLO149_c004160: preprotein translocase-like protein [K03073]
RLO149_c010020: preprotein translocase SecG-like protein [K03075]
secY (RLO149_c033510): preprotein translocase subunit SecY [K03076]
yajC (RLO149_c020100): putative immunogenic membrane protein YajC [K03210]
secA (RLO149_c042150): protein translocase subunit SecA [K03070; EC 7.4.2.8]
RLO149_c010290: putative cell division protein [K03110]
secB (RLO149_c041610): protein-export protein SecB [K03071]
ffh (RLO149_c034680): signal recognition particle protein Ffh [K03106; EC 3.6.5.4]
